Organism: Zea mays
Source: MapMan bin assignment (PLAZA 5.0)

Genes assigned to this bin (3):
- LOC100284027 (carnitine racemase/ catalytic)
- LOC118476621 (enoyl-CoA delta isomerase 2, peroxisomal-like)
- LOC100285527 (carnitine racemase like protein)

MapMan bin: Lipid metabolism > lipid degradation > fatty acid degradation > auxiliary degradation activities > dodecenoyl-CoA isomerase
Identifier: 5.7.3.5.1
Parent bin: Lipid metabolism > lipid degradation > fatty acid degradation > auxiliary degradation activities
